# Ube2j2
Organism: Rattus norvegicus (translated from human by orthology)
Evidence: text mining, prediction, high-throughput screens or automatic expansion of pathway diagrams; not curated as such by hand
Identifier: A0A0G2K8C5

Text-mined or predicted regulation:
A0A8I5ZMQ8 regulates transcription of Ube2j2 [PAZAR, DoRothEA confidence D; PMID 20219941]
E2f4 regulates transcription of Ube2j2 [ARACNe-GTEx, PAZAR, DoRothEA confidence D; PMID 21247883]
Ets1 regulates transcription of Ube2j2 [PAZAR, DoRothEA confidence D; PMID 20019798]
Tp53 (Cellular tumor antigen p53) regulates transcription of Ube2j2 [PAZAR, DoRothEA confidence D; PMID 21394211]
Transcription factors without a cited paper, each regulates transcription of Ube2j2: Egr1, Runx1 [PAZAR, DoRothEA confidence D]; Mynn, Prdm14 [ReMap, DoRothEA confidence D]; Sp2 [ENCODE-proximal]